Complex: Predicted complex RAP2B-RAP2C
Organism: Homo sapiens
Complex Portal accession: CPX-14202

Components:
1. RAP2B (Ras-related protein Rap-2b, UniProt P61225)
2. RAP2C (Ras-related protein Rap-2c, UniProt Q9Y3L5)

hu.MAP: huMAP3_03804.1
Evidence: machine learning method evidence used in automatic assertion (ECO:0008004)